Organism: Dromas ardeola. Proteins placed by automatic annotation (unreviewed entries).

Sub-pathway: D-glyceraldehyde 3-phosphate and acetaldehyde from 2-deoxy-alpha-D-ribose 1-phosphate
Step 2 of 2: deoxyribose-phosphate aldolase (EC 4.1.2.4). Genes: Dera (DROARD_R04018, A0A7K5XHZ1)
  2-deoxy-D-ribose 5-phosphate = D-glyceraldehyde 3-phosphate + acetaldehyde [RHEA:12821]

Pathway: 2-deoxy-D-ribose 1-phosphate degradation (carbohydrate degradation) in Dromas ardeola.
